One subsystem of EMBL GEMs Nitrobacter winogradskyi Nb 255, a genome-scale metabolic model of Nitrobacter winogradskyi Nb 255: 4 reactions and 4 genes.
The model file names no subsystems; reactions are grouped by the subsystem or pathway that their identifiers have in BiGG, VMH, KEGG or MetaCyc, so a group may be only a fragment of its pathway.

1. Glutamine synthetase, EC 6.3.1.2
   ATP + L-Glutamate + Ammonium → ADP + L-Glutamine + H+ + Phosphate  (cytosol)
   Genes: WP_011315160.1

2. Glutamate synthase (NADPH), EC 1.4.1.13
   2-Oxoglutarate + L-Glutamine + H+ + Nicotinamide adenine dinucleotide phosphate - reduced → 2 L-Glutamate + Nicotinamide adenine dinucleotide phosphate  (cytosol)
   Genes: WP_011316126.1 and WP_041345199.1

3. Glutamate dehydrogenase  NAD, EC 1.4.1.4
   L-Glutamate + H2O + Nicotinamide adenine dinucleotide → 2-Oxoglutarate + H+ + Nicotinamide adenine dinucleotide - reduced + Ammonium  (cytosol)
   Genes: WP_011315507.1

4. Glutamate dehydrogenase (NADP), EC 1.4.1.4
   L-Glutamate + H2O + Nicotinamide adenine dinucleotide phosphate ⇌ 2-Oxoglutarate + H+ + Nicotinamide adenine dinucleotide phosphate - reduced + Ammonium  (cytosol)
   Genes: WP_011315507.1

Genes: WP_011315160.1, WP_011315507.1, WP_011316126.1, WP_041345199.1

Subsystem: Glutamate metabolism